# Photosynthesis > photophosphorylation > ATP synthase complex > membrane CF0 subcomplex > subunit b_

Organism: Acer truncatum
Source: MapMan bin assignment (PLAZA 5.0)

Genes assigned to this bin (1):
- Atru.chr7.2441

Identifier: 1.1.9.1.3
Parent bin: Photosynthesis > photophosphorylation > ATP synthase complex > membrane CF0 subcomplex
